Pathway: G2/M DNA damage checkpoint pathway
Species: Pan paniscus
Database: Rat Genome Database Pathway Ontology annotations
Description: The G2/M checkpoint pathways assure the genome is replicated only once per cell cycle. The checkpoints control for damaged and un-replicated DNA. Various DNA damage checkpoints lead to inhibition of the cyclin-dependent kinases that regulate the next cell cycle point.
Identifier: PW:0000384
Parent terms: is a G2/M checkpoint pathway
Evidence codes: ISO sequence orthology

Genes annotated directly (2):
- CHEK1 (checkpoint kinase 1): ISO PMID:11278490
- TREX1 (three prime repair exonuclease 1): ISO PMID:11721054
